Organism: Pseudomonas multiresinivorans. Proteins placed by automatic annotation (unreviewed entries).

Sub-pathway: 7,8-diaminononanoate from 8-amino-7-oxononanoate (SAM route)
Step 1 of 1: adenosylmethionine--8-amino-7-oxononanoate transaminase (EC 2.6.1.62). Genes: bioA (G4G71_00515, A0A7Z3BGH0)
  (8S)-8-amino-7-oxononanoate + S-adenosyl-L-methionine = S-adenosyl-4-methylsulfanyl-2-oxobutanoate + (7R,8S)-7,8-diammoniononanoate [RHEA:16861]

Sub-pathway: biotin from 7,8-diaminononanoate
Step 1 of 2: dethiobiotin synthase (EC 6.3.3.3). Genes: bioD (G4G71_00125, A0A7Z3BH97)
  (7R,8S)-7,8-diammoniononanoate + CO2 + ATP = (4R,5S)-dethiobiotin + ADP + phosphate + 3 H(+) [RHEA:15805]
Step 2 of 2: biotin synthase (EC 2.8.1.6). Genes: bioB (G4G71_00145, A0A7Z3BGB5)
  (4R,5S)-dethiobiotin + (sulfur carrier)-SH + 2 reduced [2Fe-2S]-[ferredoxin] + 2 S-adenosyl-L-methionine = (sulfur carrier)-H + biotin + 2 5'-deoxyadenosine + 2 L-methionine + 2 oxidized [2Fe-2S]-[ferredoxin] [RHEA:22060]

Not placed at a step:
Member: malonyl-[acyl-carrier protein] O-methyltransferase (EC 2.1.1.197). Genes: bioC (G4G71_00130, A0A7Z3BGB6)
  malonyl-[ACP] + S-adenosyl-L-methionine = malonyl-[ACP] methyl ester + S-adenosyl-L-homocysteine [RHEA:17105]
Member: 8-amino-7-oxononanoate synthase (EC 2.3.1.47). Genes: bioF (G4G71_00140, A0A7Z3BGB9)
  6-carboxyhexanoyl-[ACP] + L-alanine + H(+) = (8S)-8-amino-7-oxononanoate + holo-[ACP] + CO2 [RHEA:42288]

Pathway: biotin biosynthesis (cofactor biosynthesis) in Pseudomonas multiresinivorans.
